# RNA processing > RNA modification > tRNA methylation > TRM9-TRM112 tRNA uridine-methyltransferase complex > component TRM9

Organism: Phyllostachys edulis
Source: MapMan bin assignment (PLAZA 5.0)

Genes assigned to this bin (2):
- PH02Gene01013
- PH02Gene06467

Identifier: 16.5.7.4.1
Parent bin: RNA processing > RNA modification > tRNA methylation > TRM9-TRM112 tRNA uridine-methyltransferase complex
